Organism: Homo sapiens
Category: Drug Action

Reactions among these elements:
1. L-Tyrosine => L-Dopa; catalysed by Tyrosine 3-monooxygenase (TH)
2. L-Dopa => Dopamine + Carbon dioxide; catalysed by Aromatic-L-amino-acid decarboxylase (DDC)

Proteins:
D(2) dopamine receptor (DRD2, P14416); Synaptic vesicular amine transporter (SLC18A2, Q05940); Voltage-dependent calcium channel subunit alpha-2/delta-1 (CACNA2D1, P54289); Voltage-dependent calcium channel subunit alpha-2/delta-2 (CACNA2D2, Q9NY47); Voltage-dependent N-type calcium channel subunit alpha-1B (CACNA1B, Q00975); Sodium-dependent dopamine transporter (SLC6A3, Q01959); Tyrosine 3-monooxygenase (TH, P07101); Aromatic-L-amino-acid decarboxylase (DDC, P20711); Prolactin (PRL, P01236)

Compounds and other labels in the diagram:
Calcium; Carbon dioxide; Dopamine; L-Dopa; L-Tyrosine; Pyridoxal 5'-phosphate; Sodium

Summary:
Newer dopamine receptor agonists such as quinagolide and Cabergoline are shown to effectively inhibit prolactin secretion with improved efficacy over Bromocriptine. These drugs are effective in patients who are intolerant or resistant to Bromocriptine. Quinagolide exists as a racemate and its relevant clinical activity is mediated predominantly by the (-) enantiomer. It is typically present in the hydrochloride salt form and is marketed as oral tablets. Quinagolide is a non-ergot-derived selective dopamine D2 receptor agonist used for the treatment of elevated levels of prolactin or hyperprolactinaemia. Quinagolide achieves long-lasting reduction in prolactin levels in a dose-proportional effect via selectively targeting D2 receptors as an agonist. It potently suppresses both basal and stimulated serum prolactin levels by exerting a strong inhibitory effect on the secretion of the anterior pituitary hormone prolactin. Prolactin secretion from the lactotroph cells present in the anterior pituitary gland is under tonic inhibitory control mediated by dopaminergic signalling via D2 receptors. Quinagolide selectively binds to D2 receptors expressed on the surface of lactotroph cells with high affinity which results in reduced adenylyl cyclase activity, reduced intracellular cyclic adenosine monophosphate and inhibited prolactin secretion. It also binds to D1 receptors but with low affinity and little clinical relevance.

References:
PMID 29126136, PMID 29939606, PMID 30740089, PMID 2887169, PMID 2882428, PMID 2888085, PMID 2590185, PMID 1612608, PMID 1540578, PMID 8095030, PMID 8245983, PMID 7905859, PMID 1309651, PMID 15489334, PMID 8107964, PMID 9880589

Pathway: Quinagolide Mechanism of Action Action Pathway (SMP0126673, PW128277)